Spermidine biosynthesis in Endozoicomonas montiporae

Class: Amine and polyamine biosynthesis. Proteins placed by automatic annotation (unreviewed entries).

Sub-pathway: spermidine from putrescine
Step 1 of 1: spermidine synthase (EC 2.5.1.16). Genes: speE (GZ77_22310, A0A081N087)
  S-adenosyl 3-(methylsulfanyl)propylamine + putrescine = S-methyl-5'-thioadenosine + spermidine + H(+) [RHEA:12721]
